Path2Models BMID000000141163: Geraniol degradation
Organism: Serratia plymuthica (strain AS9)
4 reactions and 5 genes.
The model assigns no subsystems; reactions are grouped by the KEGG pathway of their KEGG reaction, so a group may be only a fragment of its pathway. Arrows are two-way because the pipeline did not curate directions.

1. 3-methylcrotonyl-CoA:acetyl-CoA C-acyltransferase (MNXR17834_i), EC 2.3.1.16
   CoA + 5-methyl-3-oxo-4-hexenoyl-CoA ⇌ acetyl-CoA(4-) + 3-methylbut-2-enoyl-CoA  (intracellular)
   Genes: fadI [SerAS9_3570]

2. 7-methyl-3-oxo-6-octenoyl-CoA:acetyl-CoA C-acyltransferase (MNXR60653_i), EC 2.3.1.-, 2.3.1.16
   CoA + 7-methyl-3-oxooct-6-enoyl-CoA OK ⇌ acetyl-CoA(4-) + 5-methylhex-4-enoyl-CoA  (intracellular)
   Genes: fadI [SerAS9_3570]

3. 3-hydroxy-5-methylhex-4-enoyl-CoA:NAD+ oxidoreductase (MNXR17833_i), EC 1.1.1.35
   H(+) + NADH(2-) + 5-methyl-3-oxo-4-hexenoyl-CoA ⇌ 3-hydroxy-5-methylhex-4-enoyl-CoA + NAD(+)  (intracellular)
   Genes: fadB [SerAS9_0217] or fadJ [SerAS9_3569]

4. 3-hydroxy-5-methylhex-4-enoyl-CoA hydro-lyase (MNXR17832_i), EC 4.2.1.-, 4.2.1.17
   H2O + (2E)-5-methylhexa-2,4-dienoyl-CoA ⇌ 3-hydroxy-5-methylhex-4-enoyl-CoA  (intracellular)
   Genes: fadB [SerAS9_0217] or SERAS9_RS08925 [SerAS9_1775] or paaF [SerAS9_3148] or fadJ [SerAS9_3569]

Genes: fadI, fadB, fadJ, SERAS9_RS08925, paaF